Arthrobacter alpinus ERGS4:06
=============================

Carbohydrate-active enzymes of this genome, by CAZy family (locus or protein name [GenBank protein]).
Taxonomy ID: 656366
Lineage: cellular organisms; Bacteria; Bacillati; Actinomycetota; Actinomycetes; Micrococcales; Micrococcaceae; Arthrobacter
Glycoside Hydrolases (GH) in 57 proteins; GlycosylTransferases (GT) in 25 proteins; Carbohydrate Esterases (CE) in 2 proteins; Carbohydrate-Binding Modules (CBM) in 12 proteins

GH1
  AS189_18105 [ALO68049.1]
  AS189_07680 [ALO66394.1]
GH2
  AS189_05565 [ALO68348.1]
  AS189_17520 [ALO67957.1]
GH3
  AS189_07555 [ALO66371.1]
  AS189_17220 [ALO67901.1]
  AS189_04165 [ALO65835.1]
  AS189_18505 [ALO68123.1]
  AS189_07330 [ALO68403.1]
GH10
  AS189_18470 (fragment) [ALO68116.1]
GH13
  AS189_19040 [ALO68213.1]
  AS189_00065 [ALO65172.1]
  AS189_05470 [ALO66049.1]
  AS189_00080 (fragment) [ALO65174.1]
  AS189_00070 [ALO68217.1]
  AS189_19060 [ALO68691.1]
  AS189_03575 (fragment) [ALO68298.1]
GH15
  AS189_03405 [ALO65713.1]
GH16
  AS189_05885 [ALO66110.1]
GH20
  AS189_09115 (fragment) [ALO66618.1]
GH20+CBM32
  lacto-N-biosidase (AralGH20; AS189_01275) [ALO65373.1]
GH20+CBM32+CBM32
  AS189_07675 [ALO66393.1]
GH25
  AS189_07235 [ALO66323.1]
GH27
  AS189_18460 (fragment) [ALO68114.1]
GH29
  AS189_00360 [ALO65220.1]
GH31
  AS189_04135 [ALO65830.1]
GH32
  AS189_18595 [ALO68135.1]
  AS189_01735 [ALO65451.1]
GH33
  AS189_01530 [ALO65417.1]
GH33+CBM32
  AS189_03795 [ALO65774.1]
GH35
  AS189_06035 [ALO68361.1]
  AS189_00135 [ALO65185.1]
GH36
  AS189_00625 [ALO65260.1]
  AS189_12635 [ALO67192.1]
  AS189_05490 [ALO66053.1]
GH38
  AS189_02005 [ALO65490.1]
GH42
  AS189_00615 [ALO68230.1]
  AS189_04140 [ALO65831.1]
GH43
  AS189_18490 [ALO68120.1]
  AS189_18495 [ALO68121.1]
GH51
  AS189_12665 [ALO67197.1]
GH65
  AS189_13310 [ALO68548.1]
GH76
  AS189_00740 [ALO65281.1]
GH95
  AS189_04130 [ALO65829.1]
GH101+CBM51+CBM51
  AS189_15675 [ALO67655.1]
GH111
  AS189_09155 (fragment) [ALO66626.1]
GH127
  AS189_18530 [ALO68125.1]
GH184
  AS189_18965 [ALO68201.1]
  AS189_09680 [ALO66719.1]
  AS189_06235 [ALO66167.1]
GHnc
  AS189_16635 [ALO67810.1]
GHnc+CBM50
  AS189_04785 [ALO65934.1]
GT1
  AS189_11610 [ALO67022.1]
GT2
  AS189_07140 [ALO66305.1]
  AS189_07225 [ALO66321.1]
  AS189_07745 [ALO66403.1]
  AS189_18420 [ALO68679.1]
  AS189_11490 [ALO68507.1]
GT4
  AS189_10525 [ALO68474.1]
  AS189_09925 [ALO66760.1]
  AS189_16515 [ALO67790.1]
  AS189_07190 [ALO66314.1]
  AS189_15455 [ALO67623.1]
  AS189_07170 [ALO66310.1]
  AS189_07250 [ALO66326.1]
  AS189_16420 [ALO67773.1]
  AS189_16415 [ALO67772.1]
  AS189_16535 [ALO67793.1]
  AS189_11300 [ALO66970.1]
  AS189_05510 [ALO66054.1]
GT20
  AS189_19010 [ALO68209.1]
GT28
  AS189_14150 [ALO67421.1]
GT35
  AS189_00075 [ALO65173.1]
GT119
  AS189_14155 [ALO68569.1]
  AS189_02420 [ALO65552.1]
GTnc
  AS189_07205 (fragment) [ALO66317.1]
  AS189_16755 [ALO67830.1]
CE7
  AS189_01180 [ALO65357.1]
CE14
  AS189_16895 [ALO67851.1]
CBM32+GH20
  AS189_12185 [ALO67122.1]
CBM48+GH13
  AS189_00060 [ALO65171.1]
  AS189_00085 (fragment) [ALO65175.1]
  AS189_05450 [ALO66045.1]
CBM50
  AS189_07085 [ALO66295.1]
  AS189_14985 [ALO68586.1]
CBM50+CBM50+CBM50+GH23
  AS189_14225 (fragment) [ALO68573.1]